# Estrogen signaling pathway - Suncus etruscus (white-toothed pygmy shrew)
KEGG pathway setr04915
Organism: Suncus etruscus (white-toothed pygmy shrew) (Eukaryotes > Animals > Mammals > Eulipotyphla)
Genes are placed on KEGG's reference pathway by orthology. The organism may not use every step.
Class: Organismal Systems > Endocrine system

Estrogens are steroid hormones that regulate a plethora of physiological processes in mammals, including reproduction, cardiovascular protection, bone integrity, cellular homeostasis, and behavior. Estrogen mediates its cellular actions through two signaling pathways classified as "nuclear-initiated steroid signaling" and "membrane-initiated steroid signaling". In the "nuclear" pathway, estrogen binds either ERalpha or ERbeta, which in turn translocates to the nucleus, binds DNA at ERE elements and activates the expression of ERE-dependent genes. In "membrane" pathway, Estrogen can exert its actions through a subpopulation of ER at the plasma membrane (mER) or novel G-protein coupled E2 receptors (GPER). Upon activation of these receptors various signaling pathways (i.e. Ca2+, cAMP, protein kinase cascades) are rapidly activated and ultimately influence downstream transcription factors.

[Interactions and regulation (reference wiring, genes placed by orthology)]
  Estradiol-17beta binds ESR1/ESR2.
  GNAS/126013337 [GNAS] activates SRC and ADCY1 group (ADCY1, ADCY2, ADCY3, ADCY4, ADCY5, ADCY6, ADCY7, ADCY8, ADCY9).
  SRC activates MMP2/MMP9.
  MMP2/MMP9 activates HBEGF.
  HBEGF activates HBEGF.
  HBEGF activates EGFR.
  EGFR activates SHC1 group (SHC1, SHC2, SHC3, SHC4) and PIK3CB group (PIK3CB, PIK3CA, PIK3CD, PIK3R2, PIK3R3, PIK3R1).
  SHC1 group activates GRB2.
  GRB2 activates SOS1/SOS2.
  SOS1/SOS2 activates HRAS/KRAS/NRAS.
  HRAS/KRAS/NRAS activates RAF1.
  RAF1 activates MAP2K1/MAP2K2.
  MAP2K1/MAP2K2 activates MAPK3/MAPK1.
  MAPK3/MAPK1 activates ESR1/ESR2 and CREB1 group (CREB1, ATF2, ATF4, CREB3L3, CREB3L2, CREB3, CREB3L1, CREB3L4, CREB5, ATF6B, 126006901 [ATF2]) by phosphorylation.
  ESR1/ESR2 binds FOS/JUN/SP1.
  PIK3CB group indirectly activates AKT3/AKT1/AKT2.
  ADCY1 group activates 3',5'-Cyclic AMP.
  3',5'-Cyclic AMP activates PRKACA/PRKACB.
  PRKACA/PRKACB inhibits RAF1.
  The complex of NCOA1 group (NCOA1, NCOA2, NCOA3, 125996161 [NCOA3]) + ESR1/ESR2 induces expression of BCL2, EBAG9, KRT18 group (KRT18, KRT10, KRT24, KRT39, KRT12, KRT20, KRT23, KRT36, KRT16, KRT35, KRT32, KRT15, KRT25, KRT17, KRT40, KRT19, KRT9, KRT13, 126017918 [KRT1], 126017970 [KRT1], 126018085 [KRT1], 126018141 [KRT1], 126018218 [KRT1], 126018274 [KRT1], 126018436 [KRT1], 126000774 [KRT1], 126000781 [KRT1], 126000790 [KRT1], 126019444 [KRT1], 126019647 [KRT1]), CTSD, PGR and GREB1.
  The complex of NCOA1 group + ESR1/ESR2 induces expression of PGR, TGFA and RARA.
  POMC activates OPRM1.
  OPRM1 activates GNAI2 group (GNAI2, GNAI1, GNAI3, GNAO1).
  GNAI2 group activates KCNJ3 group (KCNJ3, KCNJ6, KCNJ9, KCNJ5).
  4-Aminobutanoate activates GABBR1/GABBR2.
  GABBR1/GABBR2 activates GNAI2 group.
  GRM1 activates 126003511 [GNAQ].
  126003511 [GNAQ] activates PLCB1 group (PLCB1, PLCB2, PLCB3, PLCB4).
  PLCB1 group activates Diacylglycerol and D-myo-Inositol 1,4,5-trisphosphate.
  D-myo-Inositol 1,4,5-trisphosphate activates ITPR1/ITPR2/ITPR3.
  Diacylglycerol activates PRKCD.
  PRKCD activates ADCY1 group.
  PRKACA/PRKACB inhibits KCNJ3 group.
  PRKACA/PRKACB activates CREB1 group by phosphorylation.
  Calcium cation activates CALM1 group (CALM1, CALM2, CALML4, CALM3, 126013297 [CALM], 126013298 [CALM], 126031280 [CALM], 126001307 [CALM]).
  CALM1 group activates NOS3.
  NOS3 activates Nitric oxide.
  Nitric oxide activates CREB1 group.
  Estradiol-17beta activates ESR1/ESR2.
  ESR1/ESR2 activates SRC.
  SRC activates PIK3CB group and HRAS/KRAS/NRAS.
  AKT3/AKT1/AKT2 activates NOS3.

[Genes]
  ESR1 (125996530): estrogen receptor [K08550]
  ESR2 (126003940): estrogen receptor beta [K08551]
  HSP90AA1 (126003543): heat shock protein HSP 90-alpha [K04079]
  125996306: LOW QUALITY PROTEIN: heat shock protein HSP 90-beta-like [K04079]
  HSP90AB1 (125996555): heat shock protein HSP 90-beta [K04079]
  HSP90B1 (126022286): endoplasmin [K09487]
  FKBP5 (125996364): peptidyl-prolyl cis-trans isomerase FKBP5 [K09571; EC 5.2.1.8]
  126013732: heat shock cognate 71 kDa protein-like [K03283]
  125996185: heat shock 70 kDa protein 1-like [K03283]
  125996186: heat shock 70 kDa protein 1 [K03283]
  125996188: heat shock 70 kDa protein 1-like [K03283]
  HSPA8 (126015401): heat shock cognate 71 kDa protein [K03283]
  126017986: LOW QUALITY PROTEIN: heat shock cognate 71 kDa protein-like [K03283]
  NCOA1 (126024055): nuclear receptor coactivator 1 [K09101; EC 2.3.1.48]
  NCOA2 (126020349): nuclear receptor coactivator 2 [K11255]
  125996161: LOW QUALITY PROTEIN: nuclear receptor coactivator 3-like [K11256; EC 2.3.1.48]
  NCOA3 (126019118): nuclear receptor coactivator 3 [K11256; EC 2.3.1.48]
  BCL2 (126020600): apoptosis regulator Bcl-2 [K02161]
  EBAG9 (126009477): receptor-binding cancer antigen expressed on SiSo cells [K22455]
  KRT18 (126022681): keratin, type I cytoskeletal 18 [K07604]
  KRT10 (126017497): keratin, type I cytoskeletal 10 isoform X1 [K07604]
  KRT24 (126017672): keratin, type I cytoskeletal 24 [K07604]
  KRT39 (126017755): keratin, type I cytoskeletal 39 [K07604]
  KRT12 (125999205): keratin, type I cytoskeletal 12 [K07604]
  KRT20 (125999293): LOW QUALITY PROTEIN: keratin, type I cytoskeletal 20 [K07604]
  KRT23 (125999398): keratin, type I cytoskeletal 23 [K07604]
  126017918: keratin, type I cytoskeletal 14 isoform X1 [K07604]
  KRT36 (126017955): keratin, type I cuticular Ha6 [K07604]
  KRT16 (126017959): keratin, type I cytoskeletal 16 [K07604]
  126017970: keratin, type I cytoskeletal 26-like [K07604]
  KRT35 (126018045): keratin, type I cuticular Ha5 [K07604]
  KRT32 (126018076): keratin, type I cuticular Ha2 [K07604]
  126018085: keratin, type I cytoskeletal 28 [K07604]
  126018141: keratin, type I cytoskeletal 27 [K07604]
  KRT15 (126018151): keratin, type I cytoskeletal 15 [K07604]
  KRT25 (126018207): keratin, type I cytoskeletal 25 [K07604]
  126018218: keratin, type I cytoskeletal 42 [K07604]
  126018274: keratin, type I cuticular Ha8-like [K07604]
  KRT17 (126018284): keratin, type I cytoskeletal 17 [K07604]
  KRT40 (126018292): keratin, type I cytoskeletal 40 [K07604]
  126018436: keratin, type I cuticular Ha1-like [K07604]
  126000774: keratin, type I cuticular Ha1 [K07604]
  126000781: keratin, type I cuticular Ha7-like [K07604]
  126000790: keratin, type I cuticular Ha8-like [K07604]
  KRT19 (126000800): keratin, type I cytoskeletal 19 [K07604]
  KRT9 (126000821): keratin, type I cytoskeletal 9 [K07604]
  126019444: keratin, type I cuticular Ha4 [K07604]
  KRT13 (126019615): keratin, type I cytoskeletal 13 [K07604]
  126019647: keratin, type I cuticular Ha3-I-like [K07604]
  CTSD (126019064): cathepsin D isoform X1 [K01379; EC 3.4.23.5]
  GREB1 (126024092): protein GREB1 [K27477]
  PGR (126015766): progesterone receptor [K08556]
  TGFA (126024677): protransforming growth factor alpha [K08774]
  RARA (126017691): retinoic acid receptor alpha isoform X1 [K08527]
  FOS (126004042): protein c-Fos [K04379]
  JUN (126010979): transcription factor Jun [K04448]
  SP1 (126022125): transcription factor Sp1 [K04684]
  GNAS (126013317): LOW QUALITY PROTEIN: guanine nucleotide-binding protein G(s) subunit alpha [K04632]
  126013337: neuroendocrine secretory protein 55-like [K04632]
  SRC (126017330): proto-oncogene tyrosine-protein kinase Src isoform X1 [K05704; EC 2.7.10.2]
  MMP2 (126027090): 72 kDa type IV collagenase [K01398; EC 3.4.24.24]
  MMP9 (126017313): matrix metalloproteinase-9 [K01403; EC 3.4.24.35]
  HBEGF (126027052): proheparin-binding EGF-like growth factor [K08523]
  ADCY1 (126029834): adenylate cyclase type 1 [K08041; EC 4.6.1.1]
  ADCY2 (126000769): adenylate cyclase type 2 [K08042; EC 4.6.1.1]
  ADCY3 (126024026): adenylate cyclase type 3 [K08043; EC 4.6.1.1]
  ADCY4 (126001049): adenylate cyclase type 4 [K08044; EC 4.6.1.1]
  ADCY5 (126026247): adenylate cyclase type 5 [K08045; EC 4.6.1.1]
  ADCY6 (126022668): adenylate cyclase type 6 [K08046; EC 4.6.1.1]
  ADCY7 (126027080): adenylate cyclase type 7 [K08047; EC 4.6.1.1]
  ADCY8 (125997104): adenylate cyclase type 8 isoform X1 [K08048; EC 4.6.1.1]
  ADCY9 (126001221): adenylate cyclase type 9 [K08049; EC 4.6.1.1]
  PRKACA (126030328): cAMP-dependent protein kinase catalytic subunit alpha [K04345; EC 2.7.11.11]
  PRKACB (126005939): cAMP-dependent protein kinase catalytic subunit beta isoform X1 [K04345; EC 2.7.11.11]
  CREB1 (126008959): cyclic AMP-responsive element-binding protein 1 [K05870]
  126006901: cyclic AMP-dependent transcription factor ATF-2 [K04450]
  ATF2 (126009077): cyclic AMP-dependent transcription factor ATF-2 isoform X1 [K04450]
  ATF4 (126006324): cyclic AMP-dependent transcription factor ATF-4 [K04374]
  CREB3L3 (126029685): cyclic AMP-responsive element-binding protein 3-like protein 3 [K09048]
  CREB3L2 (126012179): cyclic AMP-responsive element-binding protein 3-like protein 2 [K09048]
  CREB3 (126009210): LOW QUALITY PROTEIN: cyclic AMP-responsive element-binding protein 3 [K09048]
  CREB3L1 (126017927): cyclic AMP-responsive element-binding protein 3-like protein 1 [K09048]
  CREB3L4 (126020129): cyclic AMP-responsive element-binding protein 3-like protein 4 [K09048]
  CREB5 (126020515): cyclic AMP-responsive element-binding protein 5 [K09047]
  ATF6B (125996226): cyclic AMP-dependent transcription factor ATF-6 beta [K09049]
  EGFR (126013961): epidermal growth factor receptor [K04361; EC 2.7.10.1]
  SHC1 (126020709): SHC-transforming protein 1 isoform X1 [K06279]
  SHC2 (126030826): SHC-transforming protein 2 [K17447]
  SHC3 (126003375): SHC-transforming protein 3 [K17448]
  SHC4 (126020007): SHC-transforming protein 4 [K17449]
  GRB2 (126003551): growth factor receptor-bound protein 2 [K04364]
  SOS1 (126023864): son of sevenless homolog 1 isoform X1 [K03099]
  SOS2 (125999018): son of sevenless homolog 2 [K03099]
  HRAS (126019084): GTPase HRas [K02833]
  KRAS (126022823): GTPase KRas isoform X1 [K07827]
  NRAS (125997372): GTPase NRas [K07828]
  RAF1 (125998044): RAF proto-oncogene serine/threonine-protein kinase isoform X1 [K04366; EC 2.7.11.1]
  MAP2K1 (126021920): dual specificity mitogen-activated protein kinase kinase 1 [K04368; EC 2.7.12.2]
  MAP2K2 (126029670): dual specificity mitogen-activated protein kinase kinase 2 [K04369; EC 2.7.12.2]
  MAPK3 (126029893): mitogen-activated protein kinase 3 [K04371; EC 2.7.11.24]
  MAPK1 (126033704): mitogen-activated protein kinase 1 [K04371; EC 2.7.11.24]
  PIK3CB (126012035): phosphatidylinositol 4,5-bisphosphate 3-kinase catalytic subunit beta isoform [K00922; EC 2.7.1.153]
  PIK3CA (126012036): phosphatidylinositol 4,5-bisphosphate 3-kinase catalytic subunit alpha isoform [K00922; EC 2.7.1.153]
  PIK3CD (126011501): phosphatidylinositol 4,5-bisphosphate 3-kinase catalytic subunit delta isoform [K00922; EC 2.7.1.153]
  PIK3R2 (126030200): phosphatidylinositol 3-kinase regulatory subunit beta [K02649]
  PIK3R3 (126011086): phosphatidylinositol 3-kinase regulatory subunit gamma isoform X1 [K02649]
  PIK3R1 (126001552): LOW QUALITY PROTEIN: phosphatidylinositol 3-kinase regulatory subunit alpha [K02649]
  AKT3 (126013417): RAC-gamma serine/threonine-protein kinase isoform X1 [K04456; EC 2.7.11.1]
  AKT1 (126033346): RAC-alpha serine/threonine-protein kinase [K04456; EC 2.7.11.1]
  AKT2 (126028133): RAC-beta serine/threonine-protein kinase [K04456; EC 2.7.11.1]
  GABBR1 (125996385): gamma-aminobutyric acid type B receptor subunit 1 [K04615]
  GABBR2 (126023323): gamma-aminobutyric acid type B receptor subunit 2 [K04615]
  GNAI2 (126014071): guanine nucleotide-binding protein G(i) subunit alpha-2 [K04630]
  GNAI1 (126022872): guanine nucleotide-binding protein G(i) subunit alpha-1 [K04630]
  GNAI3 (125997317): guanine nucleotide-binding protein G(i) subunit alpha-3 [K04630]
  GNAO1 (126027101): guanine nucleotide-binding protein G(o) subunit alpha isoform X1 [K04534]
  KCNJ3 (126008767): G protein-activated inward rectifier potassium channel 1 [K04997]
  KCNJ6 (126025599): G protein-activated inward rectifier potassium channel 2 [K05000]
  KCNJ9 (126013957): G protein-activated inward rectifier potassium channel 3 [K05002]
  KCNJ5 (126015697): G protein-activated inward rectifier potassium channel 4 [K04999]
  POMC (126024045): pro-opiomelanocortin [K05228]
  OPRM1 (125996440): mu-type opioid receptor [K04215]
  PRKCD (126013204): protein kinase C delta type [K06068; EC 2.7.11.13]
  126003511: guanine nucleotide-binding protein G(q) subunit alpha [K04634]
  PLCB1 (126017277): 1-phosphatidylinositol 4,5-bisphosphate phosphodiesterase beta-1 isoform X1 [K05858; EC 3.1.4.11]
  PLCB2 (126024570): 1-phosphatidylinositol 4,5-bisphosphate phosphodiesterase beta-2 [K05858; EC 3.1.4.11]
  PLCB3 (126017588): 1-phosphatidylinositol 4,5-bisphosphate phosphodiesterase beta-3 [K05858; EC 3.1.4.11]
  PLCB4 (126018105): 1-phosphatidylinositol 4,5-bisphosphate phosphodiesterase beta-4 isoform X1 [K05858; EC 3.1.4.11]
  ITPR1 (125998103): inositol 1,4,5-trisphosphate receptor type 1 isoform X1 [K04958]
  ITPR2 (126022840): LOW QUALITY PROTEIN: inositol 1,4,5-trisphosphate receptor type 2 [K04959]
  ITPR3 (125996360): inositol 1,4,5-trisphosphate receptor type 3 [K04960]
  CALM1 (126003621): calmodulin-1 [K02183]
  126013297: calmodulin-like protein 3 [K02183]
  126013298: calmodulin-4-like [K02183]
  CALM2 (126023953): calmodulin-2 [K02183]
  CALML4 (126015982): calmodulin-like protein 4 [K02183]
  126031280: calmodulin-1-like [K02183]
  126001307: calmodulin-1-like [K02183]
  CALM3 (126028268): calmodulin-3 [K02183]
  NOS3 (126021768): nitric oxide synthase, endothelial [K13242; EC 1.14.13.39]
  GRM1 (126031051): metabotropic glutamate receptor 1 [K04603]

[Compounds on the reference map, across all species]
Calcium cation; Diacylglycerol; Potassium cation; 4-Aminobutanoate; Nitric oxide; 3',5'-Cyclic AMP; Estradiol-17beta; D-myo-Inositol 1,4,5-trisphosphate

[Related pathways]
  MAPK signaling pathway; Calcium signaling pathway; PI3K-Akt signaling pathway; Vascular smooth muscle contraction; GABAergic synapse; Ovarian steroidogenesis
